L-arginine biosynthesis in Lentilactobacillus hilgardii DSM 20176 = ATCC 8290

Class: Amino-acid biosynthesis. Proteins placed by automatic annotation (unreviewed entries).

Sub-pathway: N(2)-acetyl-L-ornithine from L-glutamate
Step 1 of 4: amino-acid N-acetyltransferase (EC 2.3.1.1); glutamate N-acetyltransferase (EC 2.3.1.35). Genes: argJ (HMPREF0519_0659, C0XHE8)
  L-glutamate + acetyl-CoA = N-acetyl-L-glutamate + CoA + H(+) [RHEA:24292]
  N(2)-acetyl-L-ornithine + L-glutamate = N-acetyl-L-glutamate + L-ornithine [RHEA:15349]
Step 2 of 4: acetylglutamate kinase (EC 2.7.2.8). Genes: argB (HMPREF0519_0660, C0XHE9)
  N-acetyl-L-glutamate + ATP = N-acetyl-L-glutamyl 5-phosphate + ADP [RHEA:14629]
Step 3 of 4: N-acetyl-gamma-glutamyl-phosphate reductase (EC 1.2.1.38). Genes: argC (HMPREF0519_0658, C0XHC8)
  N-acetyl-L-glutamate 5-semialdehyde + phosphate + NADP(+) = N-acetyl-L-glutamyl 5-phosphate + NADPH + H(+) [RHEA:21588]

Sub-pathway: carbamoyl phosphate from bicarbonate
Step 1 of 1: carbamoyl-phosphate synthase (glutamine-hydrolyzing) (EC 6.3.5.5). Genes: carA (HMPREF0519_1262, C0XJ51), carA (HMPREF0519_2220, C0XLV9)
  hydrogencarbonate + L-glutamine + 2 ATP + H2O = carbamoyl phosphate + L-glutamate + 2 ADP + phosphate + 2 H(+) [RHEA:18633]
  L-glutamine + H2O = L-glutamate + NH4(+) [RHEA:15889]

Sub-pathway: L-arginine from L-ornithine and carbamoyl phosphate
Step 2 of 3: argininosuccinate synthase (EC 6.3.4.5). Genes: argG (HMPREF0519_1826, C0XKR5)
  L-citrulline + L-aspartate + ATP = 2-(N(omega)-L-arginino)succinate + AMP + diphosphate + H(+) [RHEA:10932]
Step 3 of 3: argininosuccinate lyase (EC 4.3.2.1). Genes: argH (HMPREF0519_1827, C0XKR6)
  2-(N(omega)-L-arginino)succinate = fumarate + L-arginine [RHEA:24020]

Not placed at a step:
Other members. Genes: argR (HMPREF0519_1534, C0XJX3), argR (HMPREF0519_2334, C0XM73)
